One subsystem of EMBL GEMs marine actinobacterium PHSC20C1, a genome-scale metabolic model of marine actinobacterium PHSC20C1: 6 reactions and 7 genes.
The model file names no subsystems; reactions are grouped by the subsystem or pathway that their identifiers have in BiGG, VMH, KEGG or MetaCyc, so a group may be only a fragment of its pathway.

1. L-alanine dehydrogenase, EC 1.4.1.1
   L-Alanine + H2O + NAD+ => H+ + NADH + Ammonium + Pyruvate  (cytosol)
   Genes: WP_009773947.1

2. Carboxyspermidine dehydrogenase, EC 1.5.1.43
   L-Aspartate 4-semialdehyde + H+ + NADPH + Putrescine => H2O + NADP+ + Carboxyspermidine  (cytosol)
   Genes: WP_040799845.1

3. Carboxynorspermidine decarboxylase, EC 4.1.1.96
   H+ + Carboxyspermidine => CO2 + Spermidine  (cytosol)

4. Pyridoxal-5-phosphate synthase
   Glyceraldehyde 3-phosphate + L-Glutamine + Alpha-D-Ribose 5-phosphate => L-Glutamate + H+ + 3 H2O + Phosphate + Pyridoxal 5'-phosphate  (cytosol)
   Genes: WP_040800169.1 and WP_083772882.1

5. Ornithine transacetylase, EC 2.3.1.35
   N2-Acetyl-L-ornithine + L-Glutamate <=> N-Acetyl-L-glutamate + Ornithine  (cytosol)
   Genes: WP_009771954.1 or WP_009773349.1

6. PUTA3, EC 1.2.1.88
   L-Glutamate 5-semialdehyde + H2O + NAD+ => L-Glutamate + 2 H+ + NADH  (cytosol)
   Genes: WP_009773667.1

Genes: WP_009773947.1, WP_040799845.1, WP_009771954.1, WP_009773349.1, WP_040800169.1, WP_083772882.1, WP_009773667.1

Subsystem: Amino Acid Metabolism